# Amino sugar and nucleotide sugar metabolism - Candidatus Blochmannia ocreatus (nom. nud.)
KEGG pathway bocr00520
Organism: Candidatus Blochmannia ocreatus (nom. nud.) (Prokaryotes > Bacteria > Enterobacteria > Blochmanniella)
Projected from a reference pathway through KEGG orthologs, so not all of it need apply to this organism.
Class: Metabolism > Glycan biosynthesis and metabolism

UDP-MurNAc biosynthesis, Fru-6P => UDP-MurNAc (module M00995, partly present):
Step 1: D-Fructose 6-phosphate => D-Glucosamine 6-phosphate. Reaction R00768. No gene is listed for this step.
Step 2: D-Glucosamine 6-phosphate <=> alpha-D-Glucosamine 1-phosphate. alpha-D-Glucosamine 1-phosphate <=> D-Glucosamine 6-phosphate (R02060, EC 5.4.2.10). Catalysed by phosphoglucosamine mutase: glmM (M9405_00395).
Step 3: alpha-D-Glucosamine 1-phosphate => N-Acetyl-alpha-D-glucosamine 1-phosphate. Acetyl-CoA + alpha-D-Glucosamine 1-phosphate <=> CoA + N-Acetyl-alpha-D-glucosamine 1-phosphate (R05332, EC 2.3.1.157). Catalysed by bifunctional UDP-N-acetylglucosamine pyrophosphorylase / glucosamine-1-phosphate N-acetyltransferase: glmU (M9405_03165).
Step 4: N-Acetyl-alpha-D-glucosamine 1-phosphate => UDP-N-acetyl-alpha-D-glucosamine. UTP + N-Acetyl-alpha-D-glucosamine 1-phosphate <=> Diphosphate + UDP-N-acetyl-alpha-D-glucosamine (R00416, EC 2.7.7.23). Catalysed by bifunctional UDP-N-acetylglucosamine pyrophosphorylase / glucosamine-1-phosphate N-acetyltransferase: glmU.
Step 5: UDP-N-acetyl-alpha-D-glucosamine => UDP-N-acetyl-3-(1-carboxyvinyl)-D-glucosamine. Phosphoenolpyruvate + UDP-N-acetyl-alpha-D-glucosamine <=> UDP-N-acetyl-3-(1-carboxyvinyl)-D-glucosamine + Orthophosphate (R00660, EC 2.5.1.7). Catalysed by UDP-N-acetylglucosamine 1-carboxyvinyltransferase: murA (M9405_00125).
Step 6: UDP-N-acetyl-3-(1-carboxyvinyl)-D-glucosamine => UDP-N-acetylmuramate. UDP-N-acetylmuramate + NAD+ <=> UDP-N-acetyl-3-(1-carboxyvinyl)-D-glucosamine + NADH + H+ (R03191, EC 1.3.1.98). Catalysed by UDP-N-acetylmuramate dehydrogenase: murB (M9405_00830). Alternatively: UDP-N-acetylmuramate + NADP+ <=> UDP-N-acetyl-3-(1-carboxyvinyl)-D-glucosamine + NADPH + H+ (R03192, EC 1.3.1.98). Catalysed by UDP-N-acetylmuramate dehydrogenase: murB.

Further reactions:
- D-Glucosamine 6-phosphate => D-Fructose 6-phosphate. D-Glucosamine 6-phosphate + H2O <=> D-Fructose 6-phosphate + Ammonia (R00765, EC 3.5.99.6). Catalysed by glucosamine-6-phosphate deaminase: nagB (M9405_01515).
- N-Acetyl-D-glucosamine 6-phosphate => D-Glucosamine 6-phosphate. N-Acetyl-D-glucosamine 6-phosphate + H2O <=> D-Glucosamine 6-phosphate + Acetate (R02059, EC 3.5.1.25). Catalysed by N-acetylglucosamine-6-phosphate deacetylase: nagA (M9405_01510).
- alpha-D-Glucose 6-phosphate <=> beta-D-Fructose 6-phosphate (R02740, EC 5.3.1.9). Catalysed by glucose-6-phosphate isomerase: pgi (M9405_03105).
- alpha-D-Glucose 6-phosphate <=> D-Fructose 6-phosphate (R13199, EC 5.3.1.9). Catalysed by glucose-6-phosphate isomerase: pgi.
- D-Mannose => D-Mannose 6-phosphate. Protein N(pi)-phospho-L-histidine + D-Mannose <=> Protein histidine + D-Mannose 6-phosphate (R02630, EC 2.7.1.191). Catalysed by mannose PTS system EIIAB component: manX (M9405_02150); mannose PTS system EIIC component: M9405_02155; mannose PTS system EIID component: M9405_02160.
